MapMan bin: Protein translocation > chloroplast > inner envelope Sec2 post-import insertion system > component SecA2
Species: Ananas comosus
Database: MapMan bin assignment (PLAZA 5.0)
Identifier: 23.1.4.1
Parent bin: Protein translocation > chloroplast > inner envelope Sec2 post-import insertion system

Genes assigned to this bin (1):
- LOC109723213 (protein translocase subunit SECA2, chloroplastic)
